A KEGG organism pathway
Organism: Bacillus albus (Prokaryotes > Bacteria > Bacilli > Bacillus)
The steps and any description are KEGG's general ones. This genome's genes are matched to them by orthology.

Reaction sequence 1:
Step 1: 5-Phospho-alpha-D-ribose 1-diphosphate <=> 1-(5-Phospho-D-ribosyl)-ATP. 1-(5-Phospho-D-ribosyl)-ATP + Diphosphate <=> ATP + 5-Phospho-alpha-D-ribose 1-diphosphate (R01071, EC 2.4.2.17). Catalysed by ATP phosphoribosyltransferase: hisG (QRY64_09450); ATP phosphoribosyltransferase regulatory subunit: hisZ (QRY64_09445).
Step 2: 1-(5-Phospho-D-ribosyl)-ATP => Phosphoribosyl-AMP. 1-(5-Phospho-D-ribosyl)-ATP + H2O <=> Phosphoribosyl-AMP + Diphosphate (R04035, EC 3.6.1.31). Catalysed by phosphoribosyl-ATP pyrophosphohydrolase: hisI (QRY64_09485).
Step 3: Phosphoribosyl-AMP => 5-(5-Phospho-D-ribosylaminoformimino)-1-(5-phosphoribosyl)-imidazole-4-carboxamide. Phosphoribosyl-AMP + H2O <=> 5-(5-Phospho-D-ribosylaminoformimino)-1-(5-phosphoribosyl)-imidazole-4-carboxamide (R04037, EC 3.5.4.19). Catalysed by phosphoribosyl-AMP cyclohydrolase: hisI (QRY64_09480).
Step 4: 5-(5-Phospho-D-ribosylaminoformimino)-1-(5-phosphoribosyl)-imidazole-4-carboxamide <=> N-(5'-Phospho-D-1'-ribulosylformimino)-5-amino-1-(5''-phospho-D-ribosyl)-4-imidazolecarboxamide (R04640, EC 5.3.1.16). Catalysed by phosphoribosylformimino-5-aminoimidazole carboxamide ribotide isomerase: hisA (QRY64_09470).
Step 5: N-(5'-Phospho-D-1'-ribulosylformimino)-5-amino-1-(5''-phospho-D-ribosyl)-4-imidazolecarboxamide => D-erythro-1-(Imidazol-4-yl)glycerol 3-phosphate. N-(5'-Phospho-D-1'-ribulosylformimino)-5-amino-1-(5''-phospho-D-ribosyl)-4-imidazolecarboxamide + L-Glutamine <=> D-erythro-1-(Imidazol-4-yl)glycerol 3-phosphate + 1-(5'-Phosphoribosyl)-5-amino-4-imidazolecarboxamide + L-Glutamate (R04558, EC 4.3.2.10). Catalysed by imidazole glycerol-phosphate synthase subunit HisF: hisF (QRY64_09475); imidazole glycerol-phosphate synthase subunit HisH: hisH (QRY64_09465).
Step 6: D-erythro-1-(Imidazol-4-yl)glycerol 3-phosphate => 3-(Imidazol-4-yl)-2-oxopropyl phosphate. D-erythro-1-(Imidazol-4-yl)glycerol 3-phosphate <=> 3-(Imidazol-4-yl)-2-oxopropyl phosphate + H2O (R03457, EC 4.2.1.19). Catalysed by imidazoleglycerol-phosphate dehydratase: hisB (QRY64_09460).
Step 7: 3-(Imidazol-4-yl)-2-oxopropyl phosphate <=> L-Histidinol phosphate. L-Histidinol phosphate + 2-Oxoglutarate <=> 3-(Imidazol-4-yl)-2-oxopropyl phosphate + L-Glutamate (R03243, EC 2.6.1.9). Catalysed by histidinol-phosphate aminotransferase: hisC (QRY64_10005), hisC (QRY64_16850).
Step 8: L-Histidinol phosphate => L-Histidinol. L-Histidinol phosphate + H2O <=> L-Histidinol + Orthophosphate (R03013, EC 3.1.3.15). Catalysed by histidinol-phosphatase (PHP family): QRY64_09490.
Step 9: L-Histidinol => L-Histidinal. L-Histidinol + NAD+ <=> L-Histidinal + NADH + H+ (R03012, EC 1.1.1.23). Catalysed by histidinol dehydrogenase: hisD (QRY64_09455).
Step 10: L-Histidinal => L-Histidine. L-Histidinal + H2O + NAD+ <=> L-Histidine + NADH + H+ (R01163, EC 1.1.1.23). Catalysed by histidinol dehydrogenase: hisD.

Reaction sequence 2 (genes listed for only part of it):
Step 1: L-Histidine => Urocanate. L-Histidine <=> Urocanate + Ammonia (R01168, EC 4.3.1.3). Catalysed by histidine ammonia-lyase: hutH (QRY64_20870).
Step 2: Urocanate => 4-Imidazolone-5-propanoate. 4-Imidazolone-5-propanoate <=> Urocanate + H2O (R02914, EC 4.2.1.49). Catalysed by urocanate hydratase: hutU (QRY64_20865).
Step 3: 4-Imidazolone-5-propanoate => N-Formimino-L-glutamate. 4-Imidazolone-5-propanoate + H2O <=> N-Formimino-L-glutamate (R02288, EC 3.5.2.7). Catalysed by imidazolonepropionase: hutI (QRY64_20860).
Step 4: N-Formimino-L-glutamate => N-Formyl-L-glutamate. Reaction R02286. No gene is listed for this step.
Step 5: N-Formyl-L-glutamate => L-Glutamate. Reaction R00525. No gene is listed for this step.
- Alternative to steps 4-5: N-Formimino-L-glutamate => L-Glutamate. N-Formimino-L-glutamate + H2O <=> L-Glutamate + Formamide (R02285, EC 3.5.3.8). Catalysed by formiminoglutamase: hutG (QRY64_20855).

Further reactions:
- Imidazole-4-acetaldehyde => Imidazole-4-acetate. Imidazole-4-acetaldehyde + NAD+ + H2O <=> Imidazole-4-acetate + NADH + H+ (R04065, EC 1.2.1.3). Catalysed by aldehyde dehydrogenase (NAD+): QRY64_08855, QRY64_16255, dhaS (QRY64_20385).

Name of this pathway: Histidine metabolism - Bacillus albus
KEGG pathway balu00340
Class: Metabolism > Amino acid metabolism

Modules complete in this genome:
- Histidine biosynthesis, PRPP => histidine (M00026)
- Histidine degradation, histidine => N-formiminoglutamate => glutamate (M00045)
